Organism: Thellungiella parvula
Source: PlantRegMap
Method: promoter scan with the factor's binding motif, no further support

Genes with the motif in their promoter (99):
Tp2g22900, Tp1g23230, Tp2g01320, Tp7g12110, Tp5g01510, Tp6g19930, Tp7g36310, Tp1g22110, Tp2g17170, Tp1g35580, Tp7g18290, Tp7g10460, Tp7g16980, Tp5g08150, Tp5g24410, Tp2g23260, Tp4g00220, Tp5g16000, Tp7g17010, Tp7g20000, Tp6g20690, Tp2g12330, Tp6g19920, Tp2g02050, Tp4g26640,
Tp7g07180, Tp4g11090, Tp7g34510, Tp2g13150, Tp3g01280, Tp6g22940, Tp5g26410, Tp4g10310, Tp5g13750, Tp5g02100, Tp3g30100, Tp1g17000, Tp1g05010, Tp1g38900, Tp7g35060, Tp1g16240, Tp5g03750, Tp7g34610, Tp5g26400, Tp3g01900, Tp5g03580, Tp1g07260, Tp4g19600, Tp7g22360, Tp3g24760,
Tp2g10720, Tp5g21750, Tp6g19670, Tp3g17890, Tp6g25540, Tp4g20970, Tp2g26090, Tp4g24540, Tp6g05630, Tp5g30140, Tp2g04130, Tp7g04300, Tp4g27110, Tp3g31510, Tp2g23600, Tp3g33700, Tp3g01600, Tp5g03320, Tp2g19340, Tp5g13290, Tp6g25720, Tp1g21390, Tp4g14850, Tp1g05020, Tp5g36030,
Tp5g04830, Tp6g39750, Tp4g28360, Tp6g03480, Tp3g00360, Tp4g01790, Tp5g01730, Tp2g20850, Tp1g15020, Tp1g15010, Tp4g04890, Tp4g22620, Tp7g33660, Tp1g40340, Tp3g18390, Tp7g12330, Tp5g05480, Tp6g32860, Tp1g24490, Tp1g01420, Tp4g14180, Tp1g13710, Tp6g37100, Tp3g33710

Regulon: Tp1g22880 targets
